3-deoxy-D-manno-octulosonate biosynthesis in Pseudoxanthomonas suwonensis

Class: Carbohydrate biosynthesis. Proteins placed by automatic annotation (unreviewed entries).

Sub-pathway: 3-deoxy-D-manno-octulosonate from D-ribulose 5-phosphate
Step 2 of 3: 3-deoxy-8-phosphooctulonate synthase (EC 2.5.1.55). Genes: kdsA (WQ53_08540, A0A0E3UN12)
  D-arabinose 5-phosphate + phosphoenolpyruvate + H2O = 3-deoxy-alpha-D-manno-2-octulosonate-8-phosphate + phosphate [RHEA:14053]
